Protein homeostasis > proteolysis > aspartic-type peptidase activities
Physcomitrium patens, MapMan bin assignment (PLAZA 5.0)

Identifier: 19.4.3
Parent bin: Protein homeostasis > proteolysis
Child terms with annotated genes: Protein homeostasis > proteolysis > aspartic-type peptidase activities > A1-class protease (Pepsin) (40)

Protein homeostasis > proteolysis > aspartic-type peptidase activities > A1-class protease (Pepsin) (40):
LOC112274366 LOC112274750 LOC112276948 LOC112277291 LOC112277692 LOC112277972 LOC112277973 LOC112278947 LOC112279397 LOC112279547 LOC112279556 LOC112279701 LOC112280297 LOC112282012 LOC112283085 LOC112285124 LOC112285240 LOC112286183 LOC112286449 LOC112287806 LOC112288831 LOC112290114 LOC112290534 LOC112291488 LOC112292013
LOC112292058 LOC112292362 LOC112294015 LOC112295088 LOC112295802 Pp3c10_4830 Pp3c11_12190 Pp3c11_6200 Pp3c18_5530 Pp3c1_14631 Pp3c22_10540 Pp3c24_90 Pp3c5_12070 Pp3c7_12780 Pp3c9_490
